Glycerophospholipid metabolism in Frateuria terrea CGMCC 1 7053
Subsystem of EMBL GEMs Frateuria terrea CGMCC 1 7053, a genome-scale metabolic model of Frateuria terrea CGMCC 1 7053. It holds 146 reactions and 17 genes.
The model file names no subsystems; reactions are grouped by the subsystem or pathway that their identifiers have in BiGG, VMH, KEGG or MetaCyc, so a group may be only a fragment of its pathway.

- 2-Acyl-sn-glycero-3-phosphoethanolamine (n-C12:0) + ATP + Dodecanoate (n-C12:0) => AMP + Phosphatidylethanolamine (didodecanoyl, n-C12:0) + Diphosphate in the cytosol. 2-acyl-glycerophospho-ethanolamine acyltransferase (n-C12:0), encoded by WP_091335089.1.
- 2-Acyl-sn-glycero-3-phosphoethanolamine (n-C14:0) + ATP + Tetradecanoate (n-C14:0) => AMP + Phosphatidylethanolamine (ditetradecanoyl, n-C14:0) + Diphosphate in the cytosol. 2-acyl-glycerophospho-ethanolamine acyltransferase (n-C14:0), encoded by WP_091335089.1.
- 2-Acyl-sn-glycero-3-phosphoethanolamine (n-C14:1) + ATP + Tetradecenoate (n-C14:1) => AMP + Phosphatidylethanolamine (ditetradec-7-enoyl, n-C14:1) + Diphosphate in the cytosol. 2-acyl-glycerophospho-ethanolamine acyltransferase (n-C14:1), encoded by WP_091335089.1.
- 2-Acyl-sn-glycero-3-phosphoethanolamine (n-C16:0) + ATP + Hexadecanoate (n-C16:0) => AMP + Phosphatidylethanolamine (dihexadecanoyl, n-C16:0) + Diphosphate in the cytosol. 2-acyl-glycerophospho-ethanolamine acyltransferase (n-C16:0) (EC 2.3.1.40), encoded by WP_091335089.1.
- 2-Acyl-sn-glycero-3-phosphoethanolamine (n-C16:1) + ATP + Hexadecenoate (n-C16:1) => AMP + Phosphatidylethanolamine (dihexadec-9enoyl, n-C16:1) + Diphosphate in the cytosol. 2-acyl-glycerophospho-ethanolamine acyltransferase (n-C16:1), encoded by WP_091335089.1.
- 2-Acyl-sn-glycero-3-phosphoethanolamine (n-C18:0) + ATP + Octadecanoate (n-C18:0) => AMP + Phosphatidylethanolamine (dioctadecanoyl, n-C18:0) + Diphosphate in the cytosol. 2-acyl-glycerophospho-ethanolamine acyltransferase (n-C18:0) (EC 2.3.1.40), encoded by WP_091335089.1.
- 2-Acyl-sn-glycero-3-phosphoethanolamine (n-C18:1) + ATP + Octadecenoate (n-C18:1) => AMP + Phosphatidylethanolamine (dioctadec-11-enoyl, n-C18:1) + Diphosphate in the cytosol. 2-acyl-glycerophospho-ethanolamine acyltransferase (n-C18:1), encoded by WP_091335089.1.
- 2-Acyl-sn-glycero-3-phosphoglycerol (n-C12:0) + ATP + Dodecanoate (n-C12:0) => AMP + Phosphatidylglycerol (didodecanoyl, n-C12:0) + Diphosphate in the cytosol. 2-acyl-glycerophospho-glycerol acyltransferase (n-C12:0), encoded by WP_091335089.1.
- 2-Acyl-sn-glycero-3-phosphoglycerol (n-C14:0) + ATP + Tetradecanoate (n-C14:0) => AMP + Phosphatidylglycerol (ditetradecanoyl, n-C14:0) + Diphosphate in the cytosol. 2-acyl-glycerophospho-glycerol acyltransferase (n-C14:0), encoded by WP_091335089.1.
- 2-Acyl-sn-glycero-3-phosphoglycerol (n-C14:1) + ATP + Tetradecenoate (n-C14:1) => AMP + Phosphatidylglycerol (ditetradec-7-enoyl, n-C14:1) + Diphosphate in the cytosol. 2-acyl-glycerophospho-glycerol acyltransferase (n-C14:1), encoded by WP_091335089.1.
- 2-Acyl-sn-glycero-3-phosphoglycerol (n-C16:0) + ATP + Hexadecanoate (n-C16:0) => AMP + Phosphatidylglycerol (dihexadecanoyl, n-C16:0) + Diphosphate in the cytosol. 2-acyl-glycerophospho-glycerol acyltransferase (n-C16:0), encoded by WP_091335089.1.
- 2-Acyl-sn-glycero-3-phosphoglycerol (n-C16:1) + ATP + Hexadecenoate (n-C16:1) => AMP + Phosphatidylglycerol (dihexadec-9-enoyl, n-C16:1) + Diphosphate in the cytosol. 2-acyl-glycerophospho-glycerol acyltransferase (n-C16:1), encoded by WP_091335089.1.
- 2-Acyl-sn-glycero-3-phosphoglycerol (n-C18:0) + ATP + Octadecanoate (n-C18:0) => AMP + Phosphatidylglycerol (dioctadecanoyl, n-C18:0) + Diphosphate in the cytosol. 2-acyl-glycerophospho-glycerol acyltransferase (n-C18:0), encoded by WP_091335089.1.
- 2-Acyl-sn-glycero-3-phosphoglycerol (n-C18:1) + ATP + Octadecenoate (n-C18:1) => AMP + Phosphatidylglycerol (dioctadec-11-enoyl, n-C18:1) + Diphosphate in the cytosol. 2-acyl-glycerophospho-glycerol acyltransferase (n-C18:1), encoded by WP_091335089.1.
- 1,2-Diacyl-sn-glycerol (ditetradecanoyl, n-C14:0) + ATP => ADP + H+ + 1,2-ditetradecanoyl-sn-glycerol 3-phosphate in the cytosol. Diacylglycerol kinase (n-C14:0), encoded by WP_091333701.1 or WP_091333797.1.
- CTP + H+ + 1,2-ditetradecanoyl-sn-glycerol 3-phosphate => CDP-1,2-ditetradecanoylglycerol + Diphosphate in the cytosol. CDP-diacylglycerol synthetase (n-C14:0) (EC 2.7.7.41), encoded by WP_091333998.1.
- CDP-1,2-ditetradecanoylglycerol + Glycerol 3-phosphate => CMP + H+ + Phosphatidylglycerophosphate (ditetradecanoyl, n-C14:0) in the cytosol. Phosphatidylglycerol synthase (n-C14:0), encoded by WP_091332712.1.
- H2O + Phosphatidylglycerophosphate (ditetradecanoyl, n-C14:0) => Phosphatidylglycerol (ditetradecanoyl, n-C14:0) + Phosphate in the cytosol. Phosphatidylglycerol phosphate phosphatase (n-C14:0), encoded by WP_091334075.1.
- CDP-1,2-ditetradecanoylglycerol + L-Serine => CMP + H+ + Phosphatidylserine (ditetradecanoyl, n-C14:0) in the cytosol. Phosphatidylserine syntase (n-C14:0), no gene assigned.
- H+ + Phosphatidylserine (ditetradecanoyl, n-C14:0) => CO2 + Phosphatidylethanolamine (ditetradecanoyl, n-C14:0) in the cytosol. Phosphatidylserine decarboxylase (n-C14:0), no gene assigned.
- 1,2-Diacyl-sn-glycerol (ditetradec-7-enoyl, n-C14:1) + ATP => ADP + H+ + 1,2-ditetradec-7-enoyl-sn-glycerol 3-phosphate in the cytosol. Diacylglycerol kinase (n-C14:1), encoded by WP_091333701.1 or WP_091333797.1.
- CTP + H+ + 1,2-ditetradec-7-enoyl-sn-glycerol 3-phosphate => CDP-1,2-ditetradec-7-enoylglycerol + Diphosphate in the cytosol. CDP-diacylglycerol synthetase (n-C14:1) (EC 2.7.7.41), encoded by WP_091333998.1.
- CDP-1,2-ditetradec-7-enoylglycerol + Glycerol 3-phosphate => CMP + H+ + Phosphatidylglycerophosphate (ditetradec-7-enoyl, n-C14:1) in the cytosol. Phosphatidylglycerol synthase (n-C14:1), encoded by WP_091332712.1.
- H2O + Phosphatidylglycerophosphate (ditetradec-7-enoyl, n-C14:1) => Phosphatidylglycerol (ditetradec-7-enoyl, n-C14:1) + Phosphate in the cytosol. Phosphatidylglycerol phosphate phosphatase (n-C14:1), encoded by WP_091334075.1.
- CDP-1,2-ditetradec-7-enoylglycerol + L-Serine => CMP + H+ + Phosphatidylserine (ditetradec-7-enoyl, n-C14:1) in the cytosol. Phosphatidylserine syntase (n-C14:1), no gene assigned.
- H+ + Phosphatidylserine (ditetradec-7-enoyl, n-C14:1) => CO2 + Phosphatidylethanolamine (ditetradec-7-enoyl, n-C14:1) in the cytosol. Phosphatidylserine decarboxylase (n-C14:1), no gene assigned.
- Dihydroxyacetone phosphate + H+ + NADPH => Glycerol 3-phosphate + NADP+ in the cytosol. Glycerol-3-phosphate dehydrogenase (NADP) (EC 1.1.1.94), encoded by WP_091337947.1.
- Dodecanoyl-ACP (n-C12:0ACP) + Glycerol 3-phosphate => 1-dodecanoyl-sn-glycerol 3-phosphate + Acyl carrier protein in the cytosol. Glycerol-3-phosphate acyltransferase (C12:0) (EC 2.3.1.15), encoded by WP_091338013.1.
- 1-dodecanoyl-sn-glycerol 3-phosphate + Dodecanoyl-ACP (n-C12:0ACP) => Acyl carrier protein + 1,2-didodecanoyl-sn-glycerol 3-phosphate in the cytosol. 1-tetradecanoyl-sn-glycerol 3-phosphate O-acyltransferase (n-C12:0) (EC 2.3.1.51), no gene assigned.
- CTP + H+ + 1,2-didodecanoyl-sn-glycerol 3-phosphate => CDP-1,2-didodecanoylglycerol + Diphosphate in the cytosol. CDP-diacylglycerol synthetase (n-C12:0) (EC 2.7.7.41), encoded by WP_091333998.1.
- CDP-1,2-didodecanoylglycerol + Glycerol 3-phosphate => CMP + H+ + Phosphatidylglycerophosphate (didodecanoyl, n-C12:0) in the cytosol. Phosphatidylglycerol synthase (n-C12:0) (EC 2.7.8.5), encoded by WP_091332712.1.
- H2O + Phosphatidylglycerophosphate (didodecanoyl, n-C12:0) => Phosphatidylglycerol (didodecanoyl, n-C12:0) + Phosphate in the cytosol. Phosphatidylglycerol phosphate phosphatase (n-C14:0) (EC 3.1.3.27), encoded by WP_091334075.1.
- CDP-1,2-didodecanoylglycerol + L-Serine => CMP + H+ + Phosphatidylserine (didodecanoyl, n-C12:0) in the cytosol. Phosphatidylserine syntase (n-C12:0) (EC 2.7.8.8), encoded by WP_091340588.1.
- H+ + Phosphatidylserine (didodecanoyl, n-C12:0) => CO2 + Phosphatidylethanolamine (didodecanoyl, n-C12:0) in the cytosol. Phosphatidylserine decarboxylase (n-C12:0) (EC 4.1.1.65), encoded by WP_091332892.1.
- H2O + 1,2-didodecanoyl-sn-glycerol 3-phosphate => 1,2-Diacyl-sn-glycerol (didodecanoyl, n-C12:0) + Phosphate in the cytosol. Phosphatidate phosphatase (n-C12:0), no gene assigned.
- 1,2-Diacyl-sn-glycerol (didodecanoyl, n-C12:0) + ATP => ADP + H+ + 1,2-didodecanoyl-sn-glycerol 3-phosphate in the cytosol. Diacylglycerol kinase (n-C12:0), encoded by WP_091333701.1 or WP_091333797.1.
- Glycerol 3-phosphate + Myristoyl-ACP (n-C14:0ACP) => 1-tetradecanoyl-sn-glycerol 3-phosphate + Acyl carrier protein in the cytosol. Glycerol-3-phosphate acyltransferase (C14:0) (EC 2.3.1.15), no gene assigned.
- 1-tetradecanoyl-sn-glycerol 3-phosphate + Myristoyl-ACP (n-C14:0ACP) => Acyl carrier protein + 1,2-ditetradecanoyl-sn-glycerol 3-phosphate in the cytosol. 1-tetradecanoyl-sn-glycerol 3-phosphate O-acyltransferase (n-C14:0) (EC 2.3.1.51), no gene assigned.
- Glycerol 3-phosphate + Cis-tetradec-7-enoyl-[acyl-carrier protein] (n-C14:1) => 1-tetradec-7-enoyl-sn-glycerol 3-phosphate + Acyl carrier protein in the cytosol. Glycerol-3-phosphate acyltransferase (C14:1) (EC 2.3.1.15), no gene assigned.
- 1-tetradec-7-enoyl-sn-glycerol 3-phosphate + Cis-tetradec-7-enoyl-[acyl-carrier protein] (n-C14:1) => Acyl carrier protein + 1,2-ditetradec-7-enoyl-sn-glycerol 3-phosphate in the cytosol. 1-tetradec-7-enoyl-sn-glycerol 3-phosphate O-acyltransferase (n-C14:1) (EC 2.3.1.51), no gene assigned.
- Glycerol 3-phosphate + Palmitoyl-ACP (n-C16:0ACP) => 1-hexadecanoyl-sn-glycerol 3-phosphate + Acyl carrier protein in the cytosol. Glycerol-3-phosphate acyltransferase (C16:0) (EC 2.3.1.15), encoded by WP_091338013.1.
- 1-hexadecanoyl-sn-glycerol 3-phosphate + Palmitoyl-ACP (n-C16:0ACP) => Acyl carrier protein + 1,2-dihexadecanoyl-sn-glycerol 3-phosphate in the cytosol. 1-hexadecanoyl-sn-glycerol 3-phosphate O-acyltransferase (n-C16:0) (EC 2.3.1.51), encoded by WP_091335414.1.
- CTP + H+ + 1,2-dihexadecanoyl-sn-glycerol 3-phosphate => CDP-1,2-dihexadecanoylglycerol + Diphosphate in the cytosol. CDP-diacylglycerol synthetase (n-C16:0) (EC 2.7.7.41), encoded by WP_091333998.1.
- CDP-1,2-dihexadecanoylglycerol + Myo-Inositol => CMP + H+ + Phosphatidyl 1D myo inositol in the cytosol. CDPPT160, no gene assigned.
- CDP-1,2-dihexadecanoylglycerol + Glycerol 3-phosphate => CMP + H+ + Phosphatidylglycerophosphate (dihexadecanoyl, n-C16:0) in the cytosol. Phosphatidylglycerol synthase (n-C16:0) (EC 2.7.8.5), encoded by WP_091332712.1.
- H2O + Phosphatidylglycerophosphate (dihexadecanoyl, n-C16:0) => Phosphatidylglycerol (dihexadecanoyl, n-C16:0) + Phosphate in the cytosol. Phosphatidylglycerol phosphate phosphatase (n-C16:0) (EC 3.1.3.27), encoded by WP_091334075.1.
- CDP-1,2-dihexadecanoylglycerol + L-Serine => CMP + H+ + Phosphatidylserine (dihexadecanoyl, n-C16:0) in the cytosol. Phosphatidylserine syntase (n-C16:0) (EC 2.7.8.8), encoded by WP_091340588.1.
- H+ + Phosphatidylserine (dihexadecanoyl, n-C16:0) => CO2 + Phosphatidylethanolamine (dihexadecanoyl, n-C16:0) in the cytosol. Phosphatidylserine decarboxylase (n-C16:0) (EC 4.1.1.65), encoded by WP_091332892.1.
- H2O + 1,2-dihexadecanoyl-sn-glycerol 3-phosphate => 1,2-Diacyl-sn-glycerol (dihexadecanoyl, n-C16:0) + Phosphate in the cytosol. Phosphatidate phosphatase (n-C16:0) (EC 3.1.3.4), encoded by WP_091334967.1.
- 1,2-Diacyl-sn-glycerol (dihexadecanoyl, n-C16:0) + ATP => ADP + H+ + 1,2-dihexadecanoyl-sn-glycerol 3-phosphate in the cytosol. Diacylglycerol kinase (n-C16:0) (EC 2.7.1.107), encoded by WP_091333701.1 or WP_091333797.1.
- Glycerol 3-phosphate + Cis-hexadec-9-enoyl-[acyl-carrier protein] (n-C16:1) => 1-hexadec-9-enoyl-sn-glycerol 3-phosphate + Acyl carrier protein in the cytosol. Glycerol-3-phosphate acyltransferase (C16:1) (EC 2.3.1.15), encoded by WP_091338013.1.
- 1-hexadec-9-enoyl-sn-glycerol 3-phosphate + Cis-hexadec-9-enoyl-[acyl-carrier protein] (n-C16:1) => Acyl carrier protein + 1,2-dihexadec-9-enoyl-sn-glycerol 3-phosphate in the cytosol. 1-hexadec-7-enoyl-sn-glycerol 3-phosphate O-acyltransferase (n-C16:1) (EC 2.3.1.51), no gene assigned.
- CTP + H+ + 1,2-dihexadec-9-enoyl-sn-glycerol 3-phosphate => CDP-1,2-dihexadec-9-enoylglycerol + Diphosphate in the cytosol. CDP-diacylglycerol synthetase (n-C16:1) (EC 2.7.7.41), encoded by WP_091333998.1.
- CDP-1,2-dihexadec-9-enoylglycerol + Glycerol 3-phosphate => CMP + H+ + Phosphatidylglycerophosphate (dihexadec-9-enoyl, n-C16:1) in the cytosol. Phosphatidylglycerol synthase (n-C16:1) (EC 2.7.8.5), encoded by WP_091332712.1.
- H2O + Phosphatidylglycerophosphate (dihexadec-9-enoyl, n-C16:1) => Phosphatidylglycerol (dihexadec-9-enoyl, n-C16:1) + Phosphate in the cytosol. Phosphatidylglycerol phosphate phosphatase (n-C16:1) (EC 3.1.3.27), encoded by WP_091334075.1.
- CDP-1,2-dihexadec-9-enoylglycerol + L-Serine => CMP + H+ + Phosphatidylserine (dihexadec-9-enoyl, n-C16:1) in the cytosol. Phosphatidylserine syntase (n-C16:1) (EC 2.7.8.8), encoded by WP_091340588.1.
- H+ + Phosphatidylserine (dihexadec-9-enoyl, n-C16:1) => CO2 + Phosphatidylethanolamine (dihexadec-9enoyl, n-C16:1) in the cytosol. Phosphatidylserine decarboxylase (n-C16:1) (EC 4.1.1.65), encoded by WP_091332892.1.
- Glycerol 3-phosphate + Octadecanoyl-ACP (n-C18:0ACP) => 1-octadecanoyl-sn-glycerol 3-phosphate + Acyl carrier protein in the cytosol. Glycerol-3-phosphate acyltransferase (C18:0) (EC 2.3.1.15), encoded by WP_091338013.1.
- 1-octadecanoyl-sn-glycerol 3-phosphate + Octadecanoyl-ACP (n-C18:0ACP) => Acyl carrier protein + 1,2-dioctadecanoyl-sn-glycerol 3-phosphate in the cytosol. 1-octadecanoyl-sn-glycerol 3-phosphate O-acyltransferase (n-C18:0) (EC 2.3.1.51), no gene assigned.
- CTP + H+ + 1,2-dioctadecanoyl-sn-glycerol 3-phosphate => CDP-1,2-dioctadecanoylglycerol + Diphosphate in the cytosol. CDP-diacylglycerol synthetase (n-C18:0) (EC 2.7.7.41), encoded by WP_091333998.1.
- CDP-1,2-dioctadecanoylglycerol + Glycerol 3-phosphate => CMP + H+ + Phosphatidylglycerophosphate (dioctadecanoyl, n-C18:0) in the cytosol. Phosphatidylglycerol synthase (n-C18:0) (EC 2.7.8.5), encoded by WP_091332712.1.
- H2O + Phosphatidylglycerophosphate (dioctadecanoyl, n-C18:0) => Phosphatidylglycerol (dioctadecanoyl, n-C18:0) + Phosphate in the cytosol. Phosphatidylglycerol phosphate phosphatase (n-C18:0) (EC 3.1.3.27), encoded by WP_091334075.1.
- CDP-1,2-dioctadecanoylglycerol + L-Serine => CMP + H+ + Phosphatidylserine (dioctadecanoyl, n-C18:0) in the cytosol. Phosphatidylserine syntase (n-C18:0) (EC 2.7.8.8), encoded by WP_091340588.1.
- H+ + Phosphatidylserine (dioctadecanoyl, n-C18:0) => CO2 + Phosphatidylethanolamine (dioctadecanoyl, n-C18:0) in the cytosol. Phosphatidylserine decarboxylase (n-C18:0) (EC 4.1.1.65), encoded by WP_091332892.1.
- H2O + 1,2-dioctadecanoyl-sn-glycerol 3-phosphate => 1,2-Diacyl-sn-glycerol (dioctadecanoyl, n-C18:0) + Phosphate in the cytosol. Phosphatidate phosphatase (n-C18:0), no gene assigned.
- 1,2-Diacyl-sn-glycerol (dioctadecanoyl, n-C18:0) + ATP => ADP + H+ + 1,2-dioctadecanoyl-sn-glycerol 3-phosphate in the cytosol. Diacylglycerol kinase (n-C18:0), encoded by WP_091333701.1 or WP_091333797.1.
- Glycerol 3-phosphate + Cis-octadec-11-enoyl-[acyl-carrier protein] (n-C18:1) => 1-octadec-11-enoyl-sn-glycerol 3-phosphate + Acyl carrier protein in the cytosol. Glycerol-3-phosphate acyltransferase (C18:1) (EC 2.3.1.15), encoded by WP_091338013.1.
- 1-octadec-11-enoyl-sn-glycerol 3-phosphate + Cis-octadec-11-enoyl-[acyl-carrier protein] (n-C18:1) => Acyl carrier protein + 1,2-dioctadec-11-enoyl-sn-glycerol 3-phosphate in the cytosol. 1-octadec-7-enoyl-sn-glycerol 3-phosphate O-acyltransferase (n-C18:1) (EC 2.3.1.51), no gene assigned.
- CTP + H+ + 1,2-dioctadec-11-enoyl-sn-glycerol 3-phosphate => CDP-1,2-dioctadec-11-enoylglycerol + Diphosphate in the cytosol. CDP-diacylglycerol synthetase (n-C18:1) (EC 2.7.7.41), encoded by WP_091333998.1.
- CDP-1,2-dioctadec-11-enoylglycerol + Glycerol 3-phosphate => CMP + H+ + Phosphatidylglycerophosphate (dioctadec-11-enoyl, n-C18:1) in the cytosol. Phosphatidylglycerol synthase (n-C18:1) (EC 2.7.8.5), encoded by WP_091332712.1.
- H2O + Phosphatidylglycerophosphate (dioctadec-11-enoyl, n-C18:1) => Phosphatidylglycerol (dioctadec-11-enoyl, n-C18:1) + Phosphate in the cytosol. Phosphatidylglycerol phosphate phosphatase (n-C18:1) (EC 3.1.3.27), encoded by WP_091334075.1.
- CDP-1,2-dioctadec-11-enoylglycerol + L-Serine => CMP + H+ + Phosphatidylserine (dioctadec-11-enoyl, n-C18:1) in the cytosol. Phosphatidylserine syntase (n-C18:1) (EC 2.7.8.8), encoded by WP_091340588.1.
- H+ + Phosphatidylserine (dioctadec-11-enoyl, n-C18:1) => CO2 + Phosphatidylethanolamine (dioctadec-11-enoyl, n-C18:1) in the cytosol. Phosphatidylserine decarboxylase (n-C18:1) (EC 4.1.1.65), encoded by WP_091332892.1.
- H2O + 1,2-dioctadec-11-enoyl-sn-glycerol 3-phosphate => 1,2-Diacyl-sn-glycerol (dioctadec-11-enoyl, n-C18:1) + Phosphate in the cytosol. Phosphatidate phosphatase (n-C18:1), no gene assigned.
- 1,2-Diacyl-sn-glycerol (dioctadec-11-enoyl, n-C18:1) + ATP => ADP + H+ + 1,2-dioctadec-11-enoyl-sn-glycerol 3-phosphate in the cytosol. Diacylglycerol kinase (n-C18:1), encoded by WP_091333701.1 or WP_091333797.1.
- Sn-Glycero-3-phosphoethanolamine + H2O => Ethanolamine + Glycerol 3-phosphate + H+ in the cytosol. Glycerophosphodiester phosphodiesterase (Glycerophosphoethanolamine) (EC 3.1.4.46), encoded by WP_091338224.1.
- H2O + Phosphatidylglycerophosphate (didodecanoyl, n-C12:0) => Phosphatidylglycerol (didodecanoyl, n-C12:0) + Phosphate in the periplasm. Phosphatidylglycerol phosphate phosphatase (periplasm, n-C14:0) (EC 3.1.3.27), encoded by WP_091334075.1.
- H2O + Phosphatidylglycerol (didodecanoyl, n-C12:0) => 2-Acyl-sn-glycero-3-phosphoglycerol (n-C12:0) + Dodecanoate (n-C12:0) + H+ in the periplasm. Phospholipase A1 (phosphatidylglycerol, n-C12:0) (periplasm), encoded by WP_091333784.1.
- H2O + Phosphatidylglycerol (didodecanoyl, n-C12:0) => 1-Acyl-sn-glycero-3-phosphoglycerol (n-C12:0) + Dodecanoate (n-C12:0) + H+ in the periplasm. Phospholipase A2 (phosphatidylglycerol, n-C12:0) (periplasm), encoded by WP_091333784.1.
- 1-Acyl-sn-glycero-3-phosphoglycerol (n-C12:0) + H2O => Dodecanoate (n-C12:0) + Glycerophosphoglycerol + H+ in the periplasm. Lysophospholipase L1 (2-acylglycerophosphoglycerol, n-C12:0) (periplasm), encoded by WP_091337389.1.
- Glycerophosphoglycerol + H2O => Glycerol + Glycerol 3-phosphate + H+ in the periplasm. Glycerophosphodiester phosphodiesterase (Glycerophosphoglycerol) (EC 3.1.4.46), no gene assigned.
- 2 Phosphatidylglycerol (ditetradecanoyl, n-C14:0) <=> Cardiolipin (tetratetradecanoyl, n-C14:0) + Glycerol in the periplasm. Cardiolipin synthase (periplasmic, n-C14:0), encoded by WP_091335691.1 or WP_091337475.1.
- Cardiolipin (tetratetradecanoyl, n-C14:0) + H2O => H+ + 1,2-ditetradecanoyl-sn-glycerol 3-phosphate + Phosphatidylglycerol (ditetradecanoyl, n-C14:0) in the periplasm. Cardiolipin hydrolase (periplasm, n-C14:0), no gene assigned.
- H2O + 1,2-ditetradecanoyl-sn-glycerol 3-phosphate => 1,2-Diacyl-sn-glycerol (ditetradecanoyl, n-C14:0) + Phosphate in the periplasm. Phosphatidate phosphatase (periplasmic, n-C14:0), no gene assigned.
- H2O + 1,2-ditetradecanoyl-sn-glycerol 3-phosphate => 1-tetradecanoyl-sn-glycerol 3-phosphate + H+ + Tetradecanoate (n-C14:0) in the periplasm. Phospholipase A2 (phosphatidate, n-C14:0) (periplasm) (EC 3.1.1.4), encoded by WP_091333784.1.
- 1-tetradecanoyl-sn-glycerol 3-phosphate + H2O => Glycerol 3-phosphate + H+ + Tetradecanoate (n-C14:0) in the periplasm. Lysophospholipase L1 (2-acylglycerophosphotidate, n-C14:0) (periplasm) (EC 3.1.1.5), encoded by WP_091337389.1.
- H2O + Phosphatidylglycerol (ditetradecanoyl, n-C14:0) => 2-Acyl-sn-glycero-3-phosphoglycerol (n-C14:0) + H+ + Tetradecanoate (n-C14:0) in the periplasm. Phospholipase A1 (phosphatidylglycerol, n-C14:0) (periplasm), encoded by WP_091333784.1.
- H2O + Phosphatidylglycerol (ditetradecanoyl, n-C14:0) => 1-Acyl-sn-glycero-3-phosphoglycerol (n-C14:0) + H+ + Tetradecanoate (n-C14:0) in the periplasm. Phospholipase A2 (phosphatidylglycerol, n-C14:0) (periplasm), encoded by WP_091333784.1.
- 1-Acyl-sn-glycero-3-phosphoglycerol (n-C14:0) + H2O => Glycerophosphoglycerol + H+ + Tetradecanoate (n-C14:0) in the periplasm. Lysophospholipase L1 (2-acylglycerophosphoglycerol, n-C14:0) (periplasm), encoded by WP_091337389.1.
- 2 Phosphatidylglycerol (ditetradec-7-enoyl, n-C14:1) <=> Cardiolipin (tetratetradec-7-enoyl, n-C14:1) + Glycerol in the periplasm. Cardiolipin synthase (periplasmic, n-C14:1), encoded by WP_091335691.1 or WP_091337475.1.
- Cardiolipin (tetratetradec-7-enoyl, n-C14:1) + H2O => H+ + 1,2-ditetradec-7-enoyl-sn-glycerol 3-phosphate + Phosphatidylglycerol (ditetradec-7-enoyl, n-C14:1) in the periplasm. Cardiolipin hydrolase (periplasm, n-C14:1), no gene assigned.
- H2O + 1,2-ditetradec-7-enoyl-sn-glycerol 3-phosphate => 1,2-Diacyl-sn-glycerol (ditetradec-7-enoyl, n-C14:1) + Phosphate in the periplasm. Phosphatidate phosphatase (periplasmic, n-C14:1), no gene assigned.
- H2O + 1,2-ditetradec-7-enoyl-sn-glycerol 3-phosphate => 1-tetradec-7-enoyl-sn-glycerol 3-phosphate + H+ + Tetradecenoate (n-C14:1) in the periplasm. Phospholipase A2 (phosphatidate, n-C14:1) (periplasm) (EC 3.1.1.4), encoded by WP_091333784.1.
- 1-tetradec-7-enoyl-sn-glycerol 3-phosphate + H2O => Glycerol 3-phosphate + H+ + Tetradecenoate (n-C14:1) in the periplasm. Lysophospholipase L1 (2-acylglycerophosphotidate, n-C14:1) (periplasm) (EC 3.1.1.5), encoded by WP_091337389.1.
- H2O + Phosphatidylglycerol (ditetradec-7-enoyl, n-C14:1) => 2-Acyl-sn-glycero-3-phosphoglycerol (n-C14:1) + H+ + Tetradecenoate (n-C14:1) in the periplasm. Phospholipase A1 (phosphatidylglycerol, n-C14:1) (periplasm), encoded by WP_091333784.1.
- H2O + Phosphatidylglycerol (ditetradec-7-enoyl, n-C14:1) => 1-Acyl-sn-glycero-3-phosphoglycerol (n-C14:1) + H+ + Tetradecenoate (n-C14:1) in the periplasm. Phospholipase A2 (phosphatidylglycerol, n-C14:1) (periplasm), encoded by WP_091333784.1.
- 1-Acyl-sn-glycero-3-phosphoglycerol (n-C14:1) + H2O => Glycerophosphoglycerol + H+ + Tetradecenoate (n-C14:1) in the periplasm. Lysophospholipase L1 (2-acylglycerophosphoglycerol, n-C14:1) (periplasm), encoded by WP_091337389.1.
- H2O + Phosphatidylglycerophosphate (ditetradecanoyl, n-C14:0) => Phosphatidylglycerol (ditetradecanoyl, n-C14:0) + Phosphate in the periplasm. Phosphatidylglycerol phosphate phosphatase (periplasm, n-C14:0), encoded by WP_091334075.1.
- H2O + Phosphatidylglycerophosphate (ditetradec-7-enoyl, n-C14:1) => Phosphatidylglycerol (ditetradec-7-enoyl, n-C14:1) + Phosphate in the periplasm. Phosphatidylglycerol phosphate phosphatase (periplasm, n-C14:1), encoded by WP_091334075.1.
- H2O + Phosphatidylglycerophosphate (dihexadecanoyl, n-C16:0) => Phosphatidylglycerol (dihexadecanoyl, n-C16:0) + Phosphate in the periplasm. Phosphatidylglycerol phosphate phosphatase (periplasm, n-C16:0) (EC 3.1.3.27), encoded by WP_091334075.1.
- H2O + Phosphatidylglycerol (dihexadecanoyl, n-C16:0) => 2-Acyl-sn-glycero-3-phosphoglycerol (n-C16:0) + H+ + Hexadecanoate (n-C16:0) in the periplasm. Phospholipase A1 (phosphatidylglycerol, n-C16:0) (periplasm), encoded by WP_091333784.1.
- H2O + Phosphatidylglycerol (dihexadecanoyl, n-C16:0) => 1-Acyl-sn-glycero-3-phosphoglycerol (n-C16:0) + H+ + Hexadecanoate (n-C16:0) in the periplasm. Phospholipase A2 (phosphatidylglycerol, n-C16:0) (periplasm), encoded by WP_091333784.1.
- 1-Acyl-sn-glycero-3-phosphoglycerol (n-C16:0) + H2O => Glycerophosphoglycerol + H+ + Hexadecanoate (n-C16:0) in the periplasm. Lysophospholipase L1 (2-acylglycerophosphoglycerol, n-C16:0) (periplasm), encoded by WP_091337389.1.
- H2O + Phosphatidylglycerophosphate (dihexadec-9-enoyl, n-C16:1) => Phosphatidylglycerol (dihexadec-9-enoyl, n-C16:1) + Phosphate in the periplasm. Phosphatidylglycerol phosphate phosphatase (periplasm, n-C16:1) (EC 3.1.3.27), encoded by WP_091334075.1.
- H2O + Phosphatidylglycerol (dihexadec-9-enoyl, n-C16:1) => 2-Acyl-sn-glycero-3-phosphoglycerol (n-C16:1) + H+ + Hexadecenoate (n-C16:1) in the periplasm. Phospholipase A1 (phosphatidylglycerol, n-C16:1) (periplasm), encoded by WP_091333784.1.
- H2O + Phosphatidylglycerol (dihexadec-9-enoyl, n-C16:1) => 1-Acyl-sn-glycero-3-phosphoglycerol (n-C16:1) + H+ + Hexadecenoate (n-C16:1) in the periplasm. Phospholipase A2 (phosphatidylglycerol, n-C16:1) (periplasm), encoded by WP_091333784.1.
- 1-Acyl-sn-glycero-3-phosphoglycerol (n-C16:1) + H2O => Glycerophosphoglycerol + H+ + Hexadecenoate (n-C16:1) in the periplasm. Lysophospholipase L1 (2-acylglycerophosphoglycerol, n-C16:1) (periplasm), encoded by WP_091337389.1.
- H2O + Phosphatidylglycerophosphate (dioctadecanoyl, n-C18:0) => Phosphatidylglycerol (dioctadecanoyl, n-C18:0) + Phosphate in the periplasm. Phosphatidylglycerol phosphate phosphatase (periplasm, n-C18:0) (EC 3.1.3.27), encoded by WP_091334075.1.
- H2O + Phosphatidylglycerol (dioctadecanoyl, n-C18:0) => 2-Acyl-sn-glycero-3-phosphoglycerol (n-C18:0) + H+ + Octadecanoate (n-C18:0) in the periplasm. Phospholipase A1 (phosphatidylglycerol, n-C18:0) (periplasm), encoded by WP_091333784.1.
- H2O + Phosphatidylglycerol (dioctadecanoyl, n-C18:0) => 1-Acyl-sn-glycero-3-phosphoglycerol (n-C18:0) + H+ + Octadecanoate (n-C18:0) in the periplasm. Phospholipase A2 (phosphatidylglycerol, n-C18:0) (periplasm), encoded by WP_091333784.1.
- 1-Acyl-sn-glycero-3-phosphoglycerol (n-C18:0) + H2O => Glycerophosphoglycerol + H+ + Octadecanoate (n-C18:0) in the periplasm. Lysophospholipase L1 (2-acylglycerophosphoglycerol, n-C18:0) (periplasm), encoded by WP_091337389.1.
- H2O + Phosphatidylglycerophosphate (dioctadec-11-enoyl, n-C18:1) => Phosphatidylglycerol (dioctadec-11-enoyl, n-C18:1) + Phosphate in the periplasm. Phosphatidylglycerol phosphate phosphatase (periplasm, n-C18:1) (EC 3.1.3.27), encoded by WP_091334075.1.
- H2O + Phosphatidylglycerol (dioctadec-11-enoyl, n-C18:1) => 2-Acyl-sn-glycero-3-phosphoglycerol (n-C18:1) + H+ + Octadecenoate (n-C18:1) in the periplasm. Phospholipase A1 (phosphatidylglycerol, n-C18:1) (periplasm), encoded by WP_091333784.1.
- H2O + Phosphatidylglycerol (dioctadec-11-enoyl, n-C18:1) => 1-Acyl-sn-glycero-3-phosphoglycerol (n-C18:1) + H+ + Octadecenoate (n-C18:1) in the periplasm. Phospholipase A2 (phosphatidylglycerol, n-C18:1) (periplasm), encoded by WP_091333784.1.
- 1-Acyl-sn-glycero-3-phosphoglycerol (n-C18:1) + H2O => Glycerophosphoglycerol + H+ + Octadecenoate (n-C18:1) in the periplasm. Lysophospholipase L1 (2-acylglycerophosphoglycerol, n-C18:1) (periplasm), encoded by WP_091337389.1.
- H2O + Phosphatidylethanolamine (didodecanoyl, n-C12:0) => 2-Acyl-sn-glycero-3-phosphoethanolamine (n-C12:0) + Dodecanoate (n-C12:0) + H+ in the periplasm. Phospholipase A1 (phosphatidylethanolamine, n-C12:0) (periplasm), encoded by WP_091333784.1.
- H2O + Phosphatidylethanolamine (ditetradecanoyl, n-C14:0) => 2-Acyl-sn-glycero-3-phosphoethanolamine (n-C14:0) + H+ + Tetradecanoate (n-C14:0) in the periplasm. Phospholipase A1 (phosphatidylethanolamine, n-C14:0) (periplasm), encoded by WP_091333784.1.
- H2O + Phosphatidylethanolamine (ditetradec-7-enoyl, n-C14:1) => 2-Acyl-sn-glycero-3-phosphoethanolamine (n-C14:1) + H+ + Tetradecenoate (n-C14:1) in the periplasm. Phospholipase A1 (phosphatidylethanolamine, n-C14:1) (periplasm), encoded by WP_091333784.1.
- H2O + Phosphatidylethanolamine (dihexadecanoyl, n-C16:0) => 2-Acyl-sn-glycero-3-phosphoethanolamine (n-C16:0) + H+ + Hexadecanoate (n-C16:0) in the periplasm. Phospholipase A1 (phosphatidylethanolamine, n-C16:0) (periplasm) (EC 3.1.1.32), encoded by WP_091333784.1.
- H2O + Phosphatidylethanolamine (dihexadec-9enoyl, n-C16:1) => 2-Acyl-sn-glycero-3-phosphoethanolamine (n-C16:1) + H+ + Hexadecenoate (n-C16:1) in the periplasm. Phospholipase A1 (phosphatidylethanolamine, n-C16:1) (periplasm), encoded by WP_091333784.1.
- H2O + Phosphatidylethanolamine (dioctadecanoyl, n-C18:0) => 2-Acyl-sn-glycero-3-phosphoethanolamine (n-C18:0) + H+ + Octadecanoate (n-C18:0) in the periplasm. Phospholipase A1 (phosphatidylethanolamine, n-C18:0) (periplasm) (EC 3.1.1.32), encoded by WP_091333784.1.
- H2O + Phosphatidylethanolamine (dioctadec-11-enoyl, n-C18:1) => 2-Acyl-sn-glycero-3-phosphoethanolamine (n-C18:1) + H+ + Octadecenoate (n-C18:1) in the periplasm. Phospholipase A1 (phosphatidylethanolamine, n-C18:1) (periplasm), encoded by WP_091333784.1.
- H2O + 1,2-didodecanoyl-sn-glycerol 3-phosphate => 1-dodecanoyl-sn-glycerol 3-phosphate + Dodecanoate (n-C12:0) + H+ in the periplasm. Phospholipase A2 (phosphatidate, n-C12:0) (periplasm) (EC 3.1.1.4), encoded by WP_091333784.1.
- 1-dodecanoyl-sn-glycerol 3-phosphate + H2O => Dodecanoate (n-C12:0) + Glycerol 3-phosphate + H+ in the periplasm. Lysophospholipase L1 (2-acylglycerophosphotidate, n-C12:0) (periplasm) (EC 3.1.1.5), encoded by WP_091337389.1.
- H2O + 1,2-dihexadecanoyl-sn-glycerol 3-phosphate => 1-hexadecanoyl-sn-glycerol 3-phosphate + H+ + Hexadecanoate (n-C16:0) in the periplasm. Phospholipase A2 (phosphatidate, n-C16:0) (periplasm) (EC 3.1.1.4), encoded by WP_091333784.1.
- 1-hexadecanoyl-sn-glycerol 3-phosphate + H2O => Glycerol 3-phosphate + H+ + Hexadecanoate (n-C16:0) in the periplasm. Lysophospholipase L1 (2-acylglycerophosphotidate, n-C16:0) (periplasm) (EC 3.1.1.5), encoded by WP_091337389.1.
- H2O + 1,2-dihexadec-9-enoyl-sn-glycerol 3-phosphate => 1-hexadec-9-enoyl-sn-glycerol 3-phosphate + H+ + Hexadecenoate (n-C16:1) in the periplasm. Phospholipase A2 (phosphatidate, n-C16:1) (periplasm), encoded by WP_091333784.1.
- 1-hexadec-9-enoyl-sn-glycerol 3-phosphate + H2O => Glycerol 3-phosphate + H+ + Hexadecenoate (n-C16:1) in the periplasm. Lysophospholipase L1 (2-acylglycerophosphotidate, n-C16:1) (periplasm), encoded by WP_091337389.1.
- H2O + 1,2-dioctadecanoyl-sn-glycerol 3-phosphate => 1-octadecanoyl-sn-glycerol 3-phosphate + H+ + Octadecanoate (n-C18:0) in the periplasm. Phospholipase A2 (phosphatidate, n-C18:0) (periplasm) (EC 3.1.1.4), encoded by WP_091333784.1.
- 1-octadecanoyl-sn-glycerol 3-phosphate + H2O => Glycerol 3-phosphate + H+ + Octadecanoate (n-C18:0) in the periplasm. Lysophospholipase L1 (2-acylglycerophosphotidate, n-C18:0) (periplasm) (EC 3.1.1.5), encoded by WP_091337389.1.
- H2O + 1,2-dioctadec-11-enoyl-sn-glycerol 3-phosphate => 1-octadec-11-enoyl-sn-glycerol 3-phosphate + H+ + Octadecenoate (n-C18:1) in the periplasm. Phospholipase A2 (phosphatidate, n-C18:1) (periplasm), encoded by WP_091333784.1.
- 1-octadec-11-enoyl-sn-glycerol 3-phosphate + H2O => Glycerol 3-phosphate + H+ + Octadecenoate (n-C18:1) in the periplasm. Lysophospholipase L1 (2-acylglycerophosphotidate, n-C18:1) (periplasm), encoded by WP_091337389.1.
- H2O + Phosphatidylethanolamine (didodecanoyl, n-C12:0) => 1-Acyl-sn-glycero-3-phosphoethanolamine (n-C12:0) + Dodecanoate (n-C12:0) + H+ in the periplasm. Phospholipase A2 (phosphatidylethanolamine, n-C12:0) (periplasm), encoded by WP_091333784.1.
- 1-Acyl-sn-glycero-3-phosphoethanolamine (n-C12:0) + H2O => Dodecanoate (n-C12:0) + Sn-Glycero-3-phosphoethanolamine + H+ in the periplasm. Lysophospholipase L1 (2-acylglycerophosphoethanolamine, n-C12:0) (periplasm), encoded by WP_091337389.1.
- H2O + Phosphatidylethanolamine (ditetradecanoyl, n-C14:0) => 1-Acyl-sn-glycero-3-phosphoethanolamine (n-C14:0) + H+ + Tetradecanoate (n-C14:0) in the periplasm. Phospholipase A2 (phosphatidylethanolamine, n-C14:0) (periplasm), encoded by WP_091333784.1.
- 1-Acyl-sn-glycero-3-phosphoethanolamine (n-C14:0) + H2O => Sn-Glycero-3-phosphoethanolamine + H+ + Tetradecanoate (n-C14:0) in the periplasm. Lysophospholipase L1 (2-acylglycerophosphoethanolamine, n-C14:0) (periplasm), encoded by WP_091337389.1.
- H2O + Phosphatidylethanolamine (ditetradec-7-enoyl, n-C14:1) => 1-Acyl-sn-glycero-3-phosphoethanolamine (n-C14:1) + H+ + Tetradecenoate (n-C14:1) in the periplasm. Phospholipase A2 (phosphatidylethanolamine, n-C14:1) (periplasm), encoded by WP_091333784.1.
- 1-Acyl-sn-glycero-3-phosphoethanolamine (n-C14:1) + H2O => Sn-Glycero-3-phosphoethanolamine + H+ + Tetradecenoate (n-C14:1) in the periplasm. Lysophospholipase L1 (2-acylglycerophosphoethanolamine, n-C14:1) (periplasm), encoded by WP_091337389.1.
- H2O + Phosphatidylethanolamine (dihexadecanoyl, n-C16:0) => 1-Acyl-sn-glycero-3-phosphoethanolamine (n-C16:0) + H+ + Hexadecanoate (n-C16:0) in the periplasm. Phospholipase A2 (phosphatidylethanolamine, n-C16:0) (periplasm), encoded by WP_091333784.1.
- 1-Acyl-sn-glycero-3-phosphoethanolamine (n-C16:0) + H2O => Sn-Glycero-3-phosphoethanolamine + H+ + Hexadecanoate (n-C16:0) in the periplasm. Lysophospholipase L1 (2-acylglycerophosphoethanolamine, n-C16:0) (periplasm), encoded by WP_091337389.1.
- H2O + Phosphatidylethanolamine (dihexadec-9enoyl, n-C16:1) => 1-Acyl-sn-glycero-3-phosphoethanolamine (n-C16:1) + H+ + Hexadecenoate (n-C16:1) in the periplasm. Phospholipase A2 (phosphatidylethanolamine, n-C16:1) (periplasm), encoded by WP_091333784.1.
- 1-Acyl-sn-glycero-3-phosphoethanolamine (n-C16:1) + H2O => Sn-Glycero-3-phosphoethanolamine + H+ + Hexadecenoate (n-C16:1) in the periplasm. Lysophospholipase L1 (2-acylglycerophosphoethanolamine, n-C16:1) (periplasm), encoded by WP_091337389.1.
- H2O + Phosphatidylethanolamine (dioctadecanoyl, n-C18:0) => 1-Acyl-sn-glycero-3-phosphoethanolamine (n-C18:0) + H+ + Octadecanoate (n-C18:0) in the periplasm. Phospholipase A2 (phosphatidylethanolamine, n-C18:0) (periplasm), encoded by WP_091333784.1.
- 1-Acyl-sn-glycero-3-phosphoethanolamine (n-C18:0) + H2O => Sn-Glycero-3-phosphoethanolamine + H+ + Octadecanoate (n-C18:0) in the periplasm. Lysophospholipase L1 (2-acylglycerophosphoethanolamine, n-C18:0) (periplasm), encoded by WP_091337389.1.
- H2O + Phosphatidylethanolamine (dioctadec-11-enoyl, n-C18:1) => 1-Acyl-sn-glycero-3-phosphoethanolamine (n-C18:1) + H+ + Octadecenoate (n-C18:1) in the periplasm. Phospholipase A2 (phosphatidylethanolamine, n-C18:1) (periplasm), encoded by WP_091333784.1.
- 1-Acyl-sn-glycero-3-phosphoethanolamine (n-C18:1) + H2O => Sn-Glycero-3-phosphoethanolamine + H+ + Octadecenoate (n-C18:1) in the periplasm. Lysophospholipase L1 (2-acylglycerophosphoethanolamine, n-C18:1) (periplasm), encoded by WP_091337389.1.